One subsystem of EMBL GEMs Aquimarina pacifica SW150, a genome-scale metabolic model of Aquimarina pacifica SW150: 4 reactions and 5 genes.
The model file names no subsystems; reactions are grouped by the subsystem or pathway that their identifiers have in BiGG, VMH, KEGG or MetaCyc, so a group may be only a fragment of its pathway.

1. L-alanine dehydrogenase, EC 1.4.1.1
   L-Alanine + H2O + NAD+ => H+ + NADH + Ammonium + Pyruvate  (cytosol)
   Genes: WP_025740349.1 or WP_025743429.1 or WP_034230036.1

2. PUTA3, EC 1.2.1.88
   L-Glutamate 5-semialdehyde + H2O + NAD+ => L-Glutamate + 2 H+ + NADH  (cytosol)
   Genes: WP_025740333.1

3. Ornithine transacetylase, EC 2.3.1.35
   N2-Acetyl-L-ornithine + L-Glutamate <=> N-Acetyl-L-glutamate + Ornithine  (cytosol)
   Genes: WP_025743202.1

4. Phosphoserine:homoserine phosphotransferase
   L-Homoserine + O-Phospho-L-serine => O-Phospho-L-homoserine + L-Serine  (cytosol)

Subsystem: Amino Acid Metabolism